AGORA2 Bittarella massiliensis GD6: Peptide metabolism
Organism: Bittarella massiliensis GD6
18 reactions and 3 genes.

1. Hydrolysis of L-alanyl-L-aspartate, EC 3.4.11.23
   L-alanyl-L-aspartate + H2O <-> L-alanine + L-aspartate  (cytosol)
   Genes: BN3266_RS05160 or BN3266_RS08920 or BN3266_RS05310

2. Hydrolysis of L-alanyl-L-glutamine, EC 3.4.11.23
   L-alanyl-L-glutamine + H2O <-> L-alanine + L-glutamine  (cytosol)
   Genes: BN3266_RS05160 or BN3266_RS08920 or BN3266_RS05310

3. Hydrolysis of L-alanyl-L-glutamate, EC 3.4.11.23
   L-alanyl-L-glutamate + H2O <-> L-alanine + L-glutamate  (cytosol)
   Genes: BN3266_RS05160 or BN3266_RS08920 or BN3266_RS05310

4. Hydrolysis of L-alanylglycine, EC 3.4.11.23
   L-alanylglycine + H2O <-> L-alanine + Glycine  (cytosol)
   Genes: BN3266_RS05160 or BN3266_RS08920 or BN3266_RS05310

5. Hydrolysis of L-alanyl-L-histidine, EC 3.4.11.23
   L-alanyl-L-histidine + H2O <-> L-alanine + L-histidine  (cytosol)
   Genes: BN3266_RS05160 or BN3266_RS08920 or BN3266_RS05310

6. Hydrolysis of L-alanyl-L-leucine, EC 3.4.11.23
   L-alanyl-L-leucine + H2O <-> L-alanine + L-leucine  (cytosol)
   Genes: BN3266_RS05160 or BN3266_RS08920 or BN3266_RS05310

7. Hydrolysis of L-alanyl-L-threonine, EC 3.4.11.23
   L-alanyl-L-threonine + H2O <-> L-alanine + L-threonine  (cytosol)
   Genes: BN3266_RS05160 or BN3266_RS08920 or BN3266_RS05310

8. Hydrolysis of L-methionyl-L-alanine, EC 3.4.11.23
   H2O + L-methionyl-L-alanine <-> L-alanine + L-methionine  (cytosol)
   Genes: BN3266_RS05160 or BN3266_RS08920 or BN3266_RS05310

9. Hydrolysis of Glycyl-L-methionine, EC 3.4.11.23
   Glycyl-L-methionine + H2O <-> Glycine + L-methionine  (cytosol)
   Genes: BN3266_RS05160 or BN3266_RS08920 or BN3266_RS05310

10. Hydrolysis of Glycyl-L-asparagine, EC 3.4.11.23
   Glycyl-L-asparagine + H2O <-> L-asparagine + Glycine  (cytosol)
   Genes: BN3266_RS05160 or BN3266_RS08920 or BN3266_RS05310

11. Hydrolysis of Glycyl-L-aspartate, EC 3.4.11.23
   Glycyl-L-aspartate + H2O <-> L-aspartate + Glycine  (cytosol)
   Genes: BN3266_RS05160 or BN3266_RS08920 or BN3266_RS05310

12. Hydrolysis of Glycyl-L-glutamine, EC 3.4.11.23
   Glycyl-L-glutamine + H2O <-> L-glutamine + Glycine  (cytosol)
   Genes: BN3266_RS05160 or BN3266_RS08920 or BN3266_RS05310

13. Hydrolysis of Glycyl-L-glutamate, EC 3.4.11.23
   Glycyl-L-glutamate + H2O <-> L-glutamate + Glycine  (cytosol)
   Genes: BN3266_RS05160 or BN3266_RS08920 or BN3266_RS05310

14. Hydrolysis of Glycylleucine, EC 3.4.11.2
   Glycylleucine + H2O <-> Glycine + L-leucine  (cytosol)
   Genes: BN3266_RS05160 or BN3266_RS08920 or BN3266_RS05310

15. Hydrolysis of Glycylphenylalanine, EC 3.4.11.2
   Glycylphenylalanine + H2O <-> Glycine + L-phenylalanine  (cytosol)
   Genes: BN3266_RS05160 or BN3266_RS08920 or BN3266_RS05310

16. Hydrolysis of Prolylglycine, EC 3.4.13.18
   Glycylproline + H2O <-> Glycine + L-proline  (cytosol)
   Genes: BN3266_RS05160 or BN3266_RS08920 or BN3266_RS05310

17. Hydrolysis of Glycyl-L-tyrosine, EC 3.4.11.23
   Glycyl-L-tyrosine + H2O <-> Glycine + L-tyrosine  (cytosol)
   Genes: BN3266_RS05160 or BN3266_RS08920 or BN3266_RS05310

18. Gly-Cys aminopeptidase
   Gly-Cys + H2O -> L-cysteine + Glycine  (cytosol)
   Genes: BN3266_RS05160 or BN3266_RS08920 or BN3266_RS05310

Genes: BN3266_RS05160, BN3266_RS08920, BN3266_RS05310